Nitrogen metabolism in unclassified Lachnospiraceae (metagenomic species pangenome msp_1118)
Subsystem of Gut microbiome atlas model msp_1118, a genome-scale metabolic model of unclassified Lachnospiraceae (metagenomic species pangenome msp_1118). It holds 5 reactions.
The model file names no subsystems; reactions are grouped by the subsystem or pathway that their identifiers have in BiGG, VMH, KEGG or MetaCyc, so a group may be only a fragment of its pathway.

- NADH + 2 H+ + Hydroxylamine -> H2O + NAD + NH3 in the cytosol. Ammonia:(acceptor) oxidoreductase (EC 1.7.1.10, 1.7.99.1), no gene assigned.
- 2 H2O + R-CN <-> NH3 + Carboxylic acid in the cytosol. Nitrile aminohydrolase (EC 3.5.5.1, 3.5.5.2, 3.5.5.5, 3.5.5.7), no gene assigned.
- ADP + Carbamoylphosphate -> ATP + H+ + Carbamate in the cytosol. ATP:carbamate phosphotransferase (EC 2.7.2.2), no gene assigned.
- 2 H+ + Nitrite + Cytochrome c2+ -> H2O + Cytochrome c3+ + NO in the cytosol. Ferrocytochrome-c:oxygen oxidoreductase (EC 1.7.2.1), no gene assigned.
- 2 H2O + NH3 + 6 Cytochrome c3+ -> 8 H+ + Nitrite + 6 Cytochrome c2+ in the cytosol. ammonia:ferricytochrome-c oxidoreductase (EC 1.7.2.2), no gene assigned.